Spermidine biosynthesis in Desulfuromusa kysingii

Class: Amine and polyamine biosynthesis. Proteins placed by automatic annotation (unreviewed entries).

Sub-pathway: spermidine from putrescine
Step 1 of 1: spermidine synthase (EC 2.5.1.16). Genes: speE (SAMN05660420_00550, A0A1H3W9G5)
  S-adenosyl 3-(methylsulfanyl)propylamine + putrescine = S-methyl-5'-thioadenosine + spermidine + H(+) [RHEA:12721]
